Reactions with no subsystem in Aeromonas bestiarum (part 2 of 3)
Subsystem of Aeromonas_bestiarum_S23_bc23_testmultiplegenomes (TheMEMOLab/SalmonMicrobialGenomeAtlas_SMGA), a genome-scale metabolic model of Aeromonas bestiarum. It holds 312 reactions and 253 genes.

- H+ + L-Glutamate + L-3-Cyanoalanine -> H2O + CO2 + Gamma-Glutamyl-3-aminopropiononitrile in the cytosol. gamma glutamyltranspeptidase family protein (EC 2.3.2.2), encoded by Aeromonas_bestiarum_S23_bc23__testmultiplegenomes.RAST.CDS.480.
- H2O + alaglu <-> L-Glutamate + L-Alanine in the cytosol. methionyl aminopeptidase, encoded by Aeromonas_bestiarum_S23_bc23__testmultiplegenomes.RAST.CDS.2498 or Aeromonas_bestiarum_S23_bc23__testmultiplegenomes.RAST.CDS.1905 or Aeromonas_bestiarum_S23_bc23__testmultiplegenomes.RAST.CDS.1375 or Aeromonas_bestiarum_S23_bc23__testmultiplegenomes.RAST.CDS.4334 or Aeromonas_bestiarum_S23_bc23__testmultiplegenomes.RAST.CDS.1905 or (Aeromonas_bestiarum_S23_bc23__testmultiplegenomes.RAST.CDS.1819 or Aeromonas_bestiarum_S23_bc23__testmultiplegenomes.RAST.CDS.1818).
- H2O + alaasp <-> L-Alanine + L-Aspartate in the cytosol. RXN0 6975c (EC 3.4.13.18), encoded by Aeromonas_bestiarum_S23_bc23__testmultiplegenomes.RAST.CDS.2498 or Aeromonas_bestiarum_S23_bc23__testmultiplegenomes.RAST.CDS.1905 or Aeromonas_bestiarum_S23_bc23__testmultiplegenomes.RAST.CDS.1375 or Aeromonas_bestiarum_S23_bc23__testmultiplegenomes.RAST.CDS.4334 or Aeromonas_bestiarum_S23_bc23__testmultiplegenomes.RAST.CDS.1905 or (Aeromonas_bestiarum_S23_bc23__testmultiplegenomes.RAST.CDS.1819 or Aeromonas_bestiarum_S23_bc23__testmultiplegenomes.RAST.CDS.1818).
- H2O + H+ + metala <-> L-Methionine + L-Alanine in the cytosol. methionyl aminopeptidase, encoded by Aeromonas_bestiarum_S23_bc23__testmultiplegenomes.RAST.CDS.2498 or Aeromonas_bestiarum_S23_bc23__testmultiplegenomes.RAST.CDS.1905 or Aeromonas_bestiarum_S23_bc23__testmultiplegenomes.RAST.CDS.1375 or Aeromonas_bestiarum_S23_bc23__testmultiplegenomes.RAST.CDS.4334 or Aeromonas_bestiarum_S23_bc23__testmultiplegenomes.RAST.CDS.1905 or (Aeromonas_bestiarum_S23_bc23__testmultiplegenomes.RAST.CDS.1818 or Aeromonas_bestiarum_S23_bc23__testmultiplegenomes.RAST.CDS.1819).
- H2O + alagln <-> L-Glutamine + L-Alanine in the cytosol. RXN0 6976c (EC 3.4.13.18), encoded by Aeromonas_bestiarum_S23_bc23__testmultiplegenomes.RAST.CDS.2498 or Aeromonas_bestiarum_S23_bc23__testmultiplegenomes.RAST.CDS.1905 or Aeromonas_bestiarum_S23_bc23__testmultiplegenomes.RAST.CDS.1375 or Aeromonas_bestiarum_S23_bc23__testmultiplegenomes.RAST.CDS.4334 or Aeromonas_bestiarum_S23_bc23__testmultiplegenomes.RAST.CDS.1905 or (Aeromonas_bestiarum_S23_bc23__testmultiplegenomes.RAST.CDS.1818 or Aeromonas_bestiarum_S23_bc23__testmultiplegenomes.RAST.CDS.1819).
- H2O + L-alanylglycine <-> L-Alanine + Glycine in the cytosol. RXN0 6977c (EC 3.4.13.18), encoded by Aeromonas_bestiarum_S23_bc23__testmultiplegenomes.RAST.CDS.2498 or Aeromonas_bestiarum_S23_bc23__testmultiplegenomes.RAST.CDS.1905 or Aeromonas_bestiarum_S23_bc23__testmultiplegenomes.RAST.CDS.1375 or Aeromonas_bestiarum_S23_bc23__testmultiplegenomes.RAST.CDS.4334 or Aeromonas_bestiarum_S23_bc23__testmultiplegenomes.RAST.CDS.1905 or (Aeromonas_bestiarum_S23_bc23__testmultiplegenomes.RAST.CDS.1819 or Aeromonas_bestiarum_S23_bc23__testmultiplegenomes.RAST.CDS.1818).
- H2O + L alaninylhistidine <-> L-Alanine + L-Histidine in the cytosol. RXN0 6978c (EC 3.4.13.18), encoded by Aeromonas_bestiarum_S23_bc23__testmultiplegenomes.RAST.CDS.2498 or Aeromonas_bestiarum_S23_bc23__testmultiplegenomes.RAST.CDS.1905 or Aeromonas_bestiarum_S23_bc23__testmultiplegenomes.RAST.CDS.1375 or Aeromonas_bestiarum_S23_bc23__testmultiplegenomes.RAST.CDS.4334 or Aeromonas_bestiarum_S23_bc23__testmultiplegenomes.RAST.CDS.1905 or (Aeromonas_bestiarum_S23_bc23__testmultiplegenomes.RAST.CDS.1819 or Aeromonas_bestiarum_S23_bc23__testmultiplegenomes.RAST.CDS.1818).
- H2O + L alaninylthreonine <-> L-Alanine + L-Threonine in the cytosol. methionyl aminopeptidase, encoded by Aeromonas_bestiarum_S23_bc23__testmultiplegenomes.RAST.CDS.2498 or Aeromonas_bestiarum_S23_bc23__testmultiplegenomes.RAST.CDS.1905 or Aeromonas_bestiarum_S23_bc23__testmultiplegenomes.RAST.CDS.1375 or Aeromonas_bestiarum_S23_bc23__testmultiplegenomes.RAST.CDS.4334 or Aeromonas_bestiarum_S23_bc23__testmultiplegenomes.RAST.CDS.1905 or (Aeromonas_bestiarum_S23_bc23__testmultiplegenomes.RAST.CDS.1819 or Aeromonas_bestiarum_S23_bc23__testmultiplegenomes.RAST.CDS.1818).
- H2O + L Glycinylmethionine <-> L-Methionine + Glycine in the cytosol. RXN0 6974c (EC 3.4.13.18), encoded by Aeromonas_bestiarum_S23_bc23__testmultiplegenomes.RAST.CDS.2498 or Aeromonas_bestiarum_S23_bc23__testmultiplegenomes.RAST.CDS.1905 or Aeromonas_bestiarum_S23_bc23__testmultiplegenomes.RAST.CDS.1375 or Aeromonas_bestiarum_S23_bc23__testmultiplegenomes.RAST.CDS.4334 or Aeromonas_bestiarum_S23_bc23__testmultiplegenomes.RAST.CDS.1905 or (Aeromonas_bestiarum_S23_bc23__testmultiplegenomes.RAST.CDS.1818 or Aeromonas_bestiarum_S23_bc23__testmultiplegenomes.RAST.CDS.1819).
- H2O + glyasp <-> L-Aspartate + Glycine in the cytosol. RXN0 6987c (EC 3.4.13.18), encoded by Aeromonas_bestiarum_S23_bc23__testmultiplegenomes.RAST.CDS.2498 or Aeromonas_bestiarum_S23_bc23__testmultiplegenomes.RAST.CDS.1905 or Aeromonas_bestiarum_S23_bc23__testmultiplegenomes.RAST.CDS.1375 or Aeromonas_bestiarum_S23_bc23__testmultiplegenomes.RAST.CDS.4334 or Aeromonas_bestiarum_S23_bc23__testmultiplegenomes.RAST.CDS.1905 or (Aeromonas_bestiarum_S23_bc23__testmultiplegenomes.RAST.CDS.1819 or Aeromonas_bestiarum_S23_bc23__testmultiplegenomes.RAST.CDS.1818).
- H2O + glyasn <-> Glycine + L-Asparagine in the cytosol. methionyl aminopeptidase, encoded by Aeromonas_bestiarum_S23_bc23__testmultiplegenomes.RAST.CDS.2498 or Aeromonas_bestiarum_S23_bc23__testmultiplegenomes.RAST.CDS.1905 or Aeromonas_bestiarum_S23_bc23__testmultiplegenomes.RAST.CDS.1375 or Aeromonas_bestiarum_S23_bc23__testmultiplegenomes.RAST.CDS.4334 or Aeromonas_bestiarum_S23_bc23__testmultiplegenomes.RAST.CDS.1905 or (Aeromonas_bestiarum_S23_bc23__testmultiplegenomes.RAST.CDS.1819 or Aeromonas_bestiarum_S23_bc23__testmultiplegenomes.RAST.CDS.1818).
- H2O + L glycinylglutamine <-> L-Glutamine + Glycine in the cytosol. RXN0 6983c (EC 3.4.13.18), encoded by Aeromonas_bestiarum_S23_bc23__testmultiplegenomes.RAST.CDS.2498 or Aeromonas_bestiarum_S23_bc23__testmultiplegenomes.RAST.CDS.1905 or Aeromonas_bestiarum_S23_bc23__testmultiplegenomes.RAST.CDS.1375 or Aeromonas_bestiarum_S23_bc23__testmultiplegenomes.RAST.CDS.4334 or Aeromonas_bestiarum_S23_bc23__testmultiplegenomes.RAST.CDS.1905 or (Aeromonas_bestiarum_S23_bc23__testmultiplegenomes.RAST.CDS.1819 or Aeromonas_bestiarum_S23_bc23__testmultiplegenomes.RAST.CDS.1818).
- H2O + Glycylleucine <-> Glycine + L-Leucine in the cytosol. Gly Leu aminopeptidase (EC 3.4.11.2), encoded by Aeromonas_bestiarum_S23_bc23__testmultiplegenomes.RAST.CDS.2498 or Aeromonas_bestiarum_S23_bc23__testmultiplegenomes.RAST.CDS.1905 or Aeromonas_bestiarum_S23_bc23__testmultiplegenomes.RAST.CDS.1375 or Aeromonas_bestiarum_S23_bc23__testmultiplegenomes.RAST.CDS.4334 or Aeromonas_bestiarum_S23_bc23__testmultiplegenomes.RAST.CDS.1905 or (Aeromonas_bestiarum_S23_bc23__testmultiplegenomes.RAST.CDS.1818 or Aeromonas_bestiarum_S23_bc23__testmultiplegenomes.RAST.CDS.1819).
- H2O + Glycylphenylalanine <-> Glycine + L-Phenylalanine in the cytosol. Gly Phe aminopeptidase (EC 3.4.11.2), encoded by Aeromonas_bestiarum_S23_bc23__testmultiplegenomes.RAST.CDS.2498 or Aeromonas_bestiarum_S23_bc23__testmultiplegenomes.RAST.CDS.1905 or Aeromonas_bestiarum_S23_bc23__testmultiplegenomes.RAST.CDS.1375 or Aeromonas_bestiarum_S23_bc23__testmultiplegenomes.RAST.CDS.4334 or Aeromonas_bestiarum_S23_bc23__testmultiplegenomes.RAST.CDS.1905 or (Aeromonas_bestiarum_S23_bc23__testmultiplegenomes.RAST.CDS.1818 or Aeromonas_bestiarum_S23_bc23__testmultiplegenomes.RAST.CDS.1819).
- H2O + glytyr <-> Glycine + L-Tyrosine in the cytosol. Gly Try aminopeptidase (EC 3.4.11.2), encoded by Aeromonas_bestiarum_S23_bc23__testmultiplegenomes.RAST.CDS.2498 or Aeromonas_bestiarum_S23_bc23__testmultiplegenomes.RAST.CDS.1905 or Aeromonas_bestiarum_S23_bc23__testmultiplegenomes.RAST.CDS.1375 or Aeromonas_bestiarum_S23_bc23__testmultiplegenomes.RAST.CDS.4334 or Aeromonas_bestiarum_S23_bc23__testmultiplegenomes.RAST.CDS.1905 or (Aeromonas_bestiarum_S23_bc23__testmultiplegenomes.RAST.CDS.1819 or Aeromonas_bestiarum_S23_bc23__testmultiplegenomes.RAST.CDS.1818).
- O2 + L-Phenylalanine + Tetrahydrobiopterin -> L-Tyrosine + Tetrahydrobiopterin-4a-carbinolamine in the cytosol. L phenylalanine tetrahydrobiopterin oxygen oxidoreductase4 hydroxylating (EC 1.14.16.1), encoded by Aeromonas_bestiarum_S23_bc23__testmultiplegenomes.RAST.CDS.1117.
- Tetrahydrobiopterin-4a-carbinolamine <-> H2O + 6,7-Dihydrobiopterin in the cytosol. 4a hydroxytetrahydrobiopterin hydro lyase (EC 4.2.1.96), encoded by Aeromonas_bestiarum_S23_bc23__testmultiplegenomes.RAST.CDS.1119 or Aeromonas_bestiarum_S23_bc23__testmultiplegenomes.RAST.CDS.1118.
- H2O + L-Methionine + Oxidized thioredoxin <-> Reduced thioredoxin + L-methionine-R-sulfoxide in the cytosol. L methionine thioredoxin disulfide S oxidoreductase L methionine R S oxide forming (EC 1.8.4.14), encoded by Aeromonas_bestiarum_S23_bc23__testmultiplegenomes.RAST.CDS.1372.
- Adenosine 5'-phosphosulfate + Reduced thioredoxin -> H+ + AMP + Sulfite + Oxidized thioredoxin in the cytosol. AMP sulfite thioredoxin disulfide oxidoreductaseadenosine 5 phosphosulfate forming (EC 1.8.4.10), encoded by Aeromonas_bestiarum_S23_bc23__testmultiplegenomes.RAST.CDS.158.
- H2O + Oxidized thioredoxin + peptmet_L <-> Reduced thioredoxin + peptmetox_L in the cytosol. peptide methionine thioredoxin disulfide S oxidoreductase (EC 1.8.4.12), encoded by Aeromonas_bestiarum_S23_bc23__testmultiplegenomes.RAST.CDS.4412.
- O-Acetyl-L-serine + Thiosulfate + Reduced thioredoxin -> H+ + Acetate + Sulfite + L-Cysteine + Oxidized thioredoxin in the cytosol. O3 acetyl L serine thiosulfate 2 amino 2 carboxyethyltransferase reducing L cysteine forming (EC 2.5.1.47, 2.5.1.49), encoded by Aeromonas_bestiarum_S23_bc23__testmultiplegenomes.RAST.CDS.492.
- Hydrogen peroxide + Reduced thioredoxin -> 2 H2O + Oxidized thioredoxin in the cytosol. hydrogen peroxide reductase thioredoxin (EC 1.11.1.-), encoded by Aeromonas_bestiarum_S23_bc23__testmultiplegenomes.RAST.CDS.2823.
- Fumarate + 2-Demethylmenaquinol 8 <-> Succinate + 2-Demethylmenaquinone 8 in the cytosol. fumarate reductase (EC 1.3.99.1), encoded by Aeromonas_bestiarum_S23_bc23__testmultiplegenomes.RAST.CDS.316 and Aeromonas_bestiarum_S23_bc23__testmultiplegenomes.RAST.CDS.1161 and Aeromonas_bestiarum_S23_bc23__testmultiplegenomes.RAST.CDS.1160 and Aeromonas_bestiarum_S23_bc23__testmultiplegenomes.RAST.CDS.317.
- H+ + Nicotinamide adenine dinucleotide - reduced + 2-Demethylmenaquinone 8 -> Nicotinamide adenine dinucleotide + 2-Demethylmenaquinol 8 in the cytosol. quinone reductase (EC 1.6.5.2, 1.6.5.3), encoded by Aeromonas_bestiarum_S23_bc23__testmultiplegenomes.RAST.CDS.1016 or Aeromonas_bestiarum_S23_bc23__testmultiplegenomes.RAST.CDS.3932.
- 3 Fumarate + Protoporphyrinogen IX <-> Protoporphyrin + 3 Succinate in the cytosol. protoporphyrinogen oxidase anaerobic (EC 1.3.3.4), encoded by Aeromonas_bestiarum_S23_bc23__testmultiplegenomes.RAST.CDS.3792.
- H2O + Glycerophosphoserine <-> H+ + L-Serine + Glycerol 3-phosphate in the cytosol. Glycerophosphodiester phosphodiesterase Glycerophosphoserine (EC 3.1.4.46), encoded by Aeromonas_bestiarum_S23_bc23__testmultiplegenomes.RAST.CDS.322.
- H2O + 1-tetradecanoyl-sn-glycerol 3-phosphate <-> H+ + Glycerol 3-phosphate + Tetradecanoate (n-C14:0) in the cytosol. Lysophospholipase L1 2 acylglycerophosphotidate n C14 0 periplasm (EC 3.1.1.5), encoded by Aeromonas_bestiarum_S23_bc23__testmultiplegenomes.RAST.CDS.861 or Aeromonas_bestiarum_S23_bc23__testmultiplegenomes.RAST.CDS.3645.
- H2O + 2-tetradecanoyl-sn-glycerol 3-phosphate <-> 2 H+ + Glycerol 3-phosphate + Tetradecanoate (n-C14:0) in the cytosol. Lysophospholipase L2 2 acylglycerophosphotidate n C14 0 (EC 3.1.1.5), encoded by Aeromonas_bestiarum_S23_bc23__testmultiplegenomes.RAST.CDS.861 or Aeromonas_bestiarum_S23_bc23__testmultiplegenomes.RAST.CDS.3645.
- H2O + 2-hexadecanoyl-sn-glycerol 3-phosphate <-> 2 H+ + Glycerol 3-phosphate + Hexadecanoate (n-C16:0) in the cytosol. Lysophospholipase L2 2 acylglycerophosphotidate n C16 0 (EC 3.1.1.5), encoded by Aeromonas_bestiarum_S23_bc23__testmultiplegenomes.RAST.CDS.861 or Aeromonas_bestiarum_S23_bc23__testmultiplegenomes.RAST.CDS.3645.
- H2O + 2-hexadec-9-enoyl-sn-glycerol 3-phosphate <-> 2 H+ + Glycerol 3-phosphate + Hexadecenoate (n-C16:1) in the cytosol. Lysophospholipase L2 2 acylglycerophosphotidate n C16 1 (EC 3.1.1.5), encoded by Aeromonas_bestiarum_S23_bc23__testmultiplegenomes.RAST.CDS.861 or Aeromonas_bestiarum_S23_bc23__testmultiplegenomes.RAST.CDS.3645.
- H2O + 2-octadecanoyl-sn-glycerol 3-phosphate <-> 2 H+ + Glycerol 3-phosphate + Octadecanoate (n-C18:0) in the cytosol. Lysophospholipase L2 2 acylglycerophosphotidate n C18 0 (EC 3.1.1.5), encoded by Aeromonas_bestiarum_S23_bc23__testmultiplegenomes.RAST.CDS.861 or Aeromonas_bestiarum_S23_bc23__testmultiplegenomes.RAST.CDS.3645.
- H2O + 2-octadec-11-enoyl-sn-glycerol 3-phosphate <-> 2 H+ + Glycerol 3-phosphate + Octadecenoate (n-C18:1) in the cytosol. Lysophospholipase L2 2 acylglycerophosphotidate n C18 1 (EC 3.1.1.5), encoded by Aeromonas_bestiarum_S23_bc23__testmultiplegenomes.RAST.CDS.861 or Aeromonas_bestiarum_S23_bc23__testmultiplegenomes.RAST.CDS.3645.
- Glycerol 3-phosphate + CDP-1,2-didodecanoylglycerol <-> CMP + Phosphatidylglycerophosphate (didodecanoyl, n-C12:0) in the cytosol. Phosphatidylglycerol synthase n C12 0 (EC 2.7.8.5), encoded by Aeromonas_bestiarum_S23_bc23__testmultiplegenomes.RAST.CDS.762.
- H2O + Phosphatidylglycerophosphate (didodecanoyl, n-C12:0) -> H+ + Phosphate + Phosphatidylglycerol (didodecanoyl, n-C12:0) in the cytosol. phosphatidylglycerol phosphate phosphatase periplasm n C14 0 (EC 3.1.3.27), encoded by Aeromonas_bestiarum_S23_bc23__testmultiplegenomes.RAST.CDS.209 or Aeromonas_bestiarum_S23_bc23__testmultiplegenomes.RAST.CDS.913.
- Glycerol 3-phosphate + CDP-1,2-ditetradecanoylglycerol <-> CMP + Phosphatidylglycerophosphate (ditetradecanoyl, n-C14:0) in the cytosol. Phosphatidylglycerol synthase n C14 0 (EC 2.7.8.5), encoded by Aeromonas_bestiarum_S23_bc23__testmultiplegenomes.RAST.CDS.762.
- H2O + Phosphatidylglycerophosphate (ditetradecanoyl, n-C14:0) -> H+ + Phosphate + Phosphatidylglycerol (ditetradecanoyl, n-C14:0) in the cytosol. phosphatidylglycerol phosphate phosphatase periplasm n C14 0 (EC 3.1.3.27), encoded by Aeromonas_bestiarum_S23_bc23__testmultiplegenomes.RAST.CDS.209 or Aeromonas_bestiarum_S23_bc23__testmultiplegenomes.RAST.CDS.913.
- Glycerol 3-phosphate + CDP-1,2-ditetradec-7-enoylglycerol <-> CMP + Phosphatidylglycerophosphate (ditetradec-7-enoyl, n-C14:1) in the cytosol. Phosphatidylglycerol synthase n C14 1 (EC 2.7.8.5), encoded by Aeromonas_bestiarum_S23_bc23__testmultiplegenomes.RAST.CDS.762.
- H2O + Phosphatidylglycerophosphate (ditetradec-7-enoyl, n-C14:1) -> H+ + Phosphate + Phosphatidylglycerol (ditetradec-7-enoyl, n-C14:1) in the cytosol. phosphatidylglycerol phosphate phosphatase periplasm n C14 1 (EC 3.1.3.27), encoded by Aeromonas_bestiarum_S23_bc23__testmultiplegenomes.RAST.CDS.209 or Aeromonas_bestiarum_S23_bc23__testmultiplegenomes.RAST.CDS.913.
- Glycerol 3-phosphate + CDP-1,2-dihexadecanoylglycerol <-> CMP + Phosphatidylglycerophosphate (dihexadecanoyl, n-C16:0) in the cytosol. Phosphatidylglycerol synthase n C16 0 (EC 2.7.8.5), encoded by Aeromonas_bestiarum_S23_bc23__testmultiplegenomes.RAST.CDS.762.
- H2O + Phosphatidylglycerophosphate (dihexadecanoyl, n-C16:0) -> H+ + Phosphate + Phosphatidylglycerol (dihexadecanoyl, n-C16:0) in the cytosol. phosphatidylglycerol phosphate phosphatase periplasm n C16 0 (EC 3.1.3.27), encoded by Aeromonas_bestiarum_S23_bc23__testmultiplegenomes.RAST.CDS.209 or Aeromonas_bestiarum_S23_bc23__testmultiplegenomes.RAST.CDS.913.
- alipp + Phosphatidylglycerol (dihexadecanoyl, n-C16:0) <-> H+ + lipp + 2-Acyl-sn-glycero-3-phosphoglycerol (n-C16:0) in the cytosol. apolipoprotein N acyltransferase phosphatidylglycerol periplasm, encoded by Aeromonas_bestiarum_S23_bc23__testmultiplegenomes.RAST.CDS.282.
- H2O + 2-Acyl-sn-glycero-3-phosphoglycerol (n-C16:0) <-> H+ + Hexadecanoate (n-C16:0) + Glycerophosphoglycerol in the cytosol. Lysophospholipase L2 2 acylglycerophosphoglycerol n C16 0 (EC 3.1.1.5), encoded by Aeromonas_bestiarum_S23_bc23__testmultiplegenomes.RAST.CDS.861 or Aeromonas_bestiarum_S23_bc23__testmultiplegenomes.RAST.CDS.3645.
- H2O + 1-Acyl-sn-glycero-3-phosphoglycerol (n-C14:0) <-> H+ + Tetradecanoate (n-C14:0) + Glycerophosphoglycerol in the cytosol. Lysophospholipase L1 2 acylglycerophosphoglycerol n C14 0 periplasm (EC 3.1.1.5), encoded by Aeromonas_bestiarum_S23_bc23__testmultiplegenomes.RAST.CDS.861 or Aeromonas_bestiarum_S23_bc23__testmultiplegenomes.RAST.CDS.3645.
- H2O + 1-Acyl-sn-glycero-3-phosphoglycerol (n-C14:1) <-> H+ + Tetradecenoate (n-C14:1) + Glycerophosphoglycerol in the cytosol. Lysophospholipase L1 2 acylglycerophosphoglycerol n C14 1 periplasm (EC 3.1.1.5), encoded by Aeromonas_bestiarum_S23_bc23__testmultiplegenomes.RAST.CDS.861 or Aeromonas_bestiarum_S23_bc23__testmultiplegenomes.RAST.CDS.3645.
- H2O + 1-Acyl-sn-glycero-3-phosphoglycerol (n-C16:0) <-> H+ + Hexadecanoate (n-C16:0) + Glycerophosphoglycerol in the cytosol. Lysophospholipase L1 2 acylglycerophosphoglycerol n C16 0 periplasm (EC 3.1.1.5), encoded by Aeromonas_bestiarum_S23_bc23__testmultiplegenomes.RAST.CDS.861 or Aeromonas_bestiarum_S23_bc23__testmultiplegenomes.RAST.CDS.3645.
- H2O + 1-Acyl-sn-glycero-3-phosphoglycerol (n-C16:1) <-> H+ + Hexadecenoate (n-C16:1) + Glycerophosphoglycerol in the cytosol. Lysophospholipase L1 2 acylglycerophosphoglycerol n C16 1 periplasm (EC 3.1.1.5), encoded by Aeromonas_bestiarum_S23_bc23__testmultiplegenomes.RAST.CDS.861 or Aeromonas_bestiarum_S23_bc23__testmultiplegenomes.RAST.CDS.3645.
- H2O + 1-Acyl-sn-glycero-3-phosphoglycerol (n-C18:0) <-> H+ + Octadecanoate (n-C18:0) + Glycerophosphoglycerol in the cytosol. Lysophospholipase L1 2 acylglycerophosphoglycerol n C18 0 periplasm (EC 3.1.1.5), encoded by Aeromonas_bestiarum_S23_bc23__testmultiplegenomes.RAST.CDS.861 or Aeromonas_bestiarum_S23_bc23__testmultiplegenomes.RAST.CDS.3645.
- H2O + 1-Acyl-sn-glycero-3-phosphoglycerol (n-C18:1) <-> H+ + Glycerophosphoglycerol + Octadecenoate (n-C18:1) in the cytosol. Lysophospholipase L1 2 acylglycerophosphoglycerol n C18 1 periplasm (EC 3.1.1.5), encoded by Aeromonas_bestiarum_S23_bc23__testmultiplegenomes.RAST.CDS.861 or Aeromonas_bestiarum_S23_bc23__testmultiplegenomes.RAST.CDS.3645.
- H2O + 2-Acyl-sn-glycero-3-phosphoglycerol (n-C14:0) <-> H+ + Tetradecanoate (n-C14:0) + Glycerophosphoglycerol in the cytosol. Lysophospholipase L2 2 acylglycerophosphoglycerol n C14 0 (EC 3.1.1.5), encoded by Aeromonas_bestiarum_S23_bc23__testmultiplegenomes.RAST.CDS.861 or Aeromonas_bestiarum_S23_bc23__testmultiplegenomes.RAST.CDS.3645.
- H2O + 2-Acyl-sn-glycero-3-phosphoglycerol (n-C16:1) <-> H+ + Hexadecenoate (n-C16:1) + Glycerophosphoglycerol in the cytosol. Lysophospholipase L2 2 acylglycerophosphoglycerol n C16 1 (EC 3.1.1.5), encoded by Aeromonas_bestiarum_S23_bc23__testmultiplegenomes.RAST.CDS.861 or Aeromonas_bestiarum_S23_bc23__testmultiplegenomes.RAST.CDS.3645.
- H2O + 2-Acyl-sn-glycero-3-phosphoglycerol (n-C18:0) <-> H+ + Octadecanoate (n-C18:0) + Glycerophosphoglycerol in the cytosol. Lysophospholipase L2 2 acylglycerophosphoglycerol n C18 0 (EC 3.1.1.5), encoded by Aeromonas_bestiarum_S23_bc23__testmultiplegenomes.RAST.CDS.861 or Aeromonas_bestiarum_S23_bc23__testmultiplegenomes.RAST.CDS.3645.
- H2O + 2-Acyl-sn-glycero-3-phosphoglycerol (n-C18:1) <-> H+ + Glycerophosphoglycerol + Octadecenoate (n-C18:1) in the cytosol. Lysophospholipase L2 2 acylglycerophosphoglycerol n C18 1 (EC 3.1.1.5), encoded by Aeromonas_bestiarum_S23_bc23__testmultiplegenomes.RAST.CDS.861 or Aeromonas_bestiarum_S23_bc23__testmultiplegenomes.RAST.CDS.3645.
- H2O + 2-Acyl-sn-glycero-3-phosphoethanolamine (n-C18:1) <-> H+ + Sn-Glycero-3-phosphoethanolamine + Octadecenoate (n-C18:1) in the cytosol. Lysophospholipase L2 2 acylglycerophosphoethanolamine n C18 1 (EC 3.1.1.5), encoded by Aeromonas_bestiarum_S23_bc23__testmultiplegenomes.RAST.CDS.861 or Aeromonas_bestiarum_S23_bc23__testmultiplegenomes.RAST.CDS.3645.
- H2O + 1-Acyl-sn-glycero-3-phosphoethanolamine (n-C14:0) <-> H+ + Sn-Glycero-3-phosphoethanolamine + Tetradecanoate (n-C14:0) in the cytosol. Lysophospholipase L1 2 acylglycerophosphoethanolamine n C14 0 periplasm (EC 3.1.1.5), encoded by Aeromonas_bestiarum_S23_bc23__testmultiplegenomes.RAST.CDS.861 or Aeromonas_bestiarum_S23_bc23__testmultiplegenomes.RAST.CDS.3645.
- H2O + 1-Acyl-sn-glycero-3-phosphoethanolamine (n-C14:1) <-> H+ + Sn-Glycero-3-phosphoethanolamine + Tetradecenoate (n-C14:1) in the cytosol. Lysophospholipase L1 2 acylglycerophosphoethanolamine n C14 1 periplasm (EC 3.1.1.5), encoded by Aeromonas_bestiarum_S23_bc23__testmultiplegenomes.RAST.CDS.861 or Aeromonas_bestiarum_S23_bc23__testmultiplegenomes.RAST.CDS.3645.
- H2O + 1-Acyl-sn-glycero-3-phosphoethanolamine (n-C16:0) <-> H+ + Hexadecanoate (n-C16:0) + Sn-Glycero-3-phosphoethanolamine in the cytosol. Lysophospholipase L1 2 acylglycerophosphoethanolamine n C16 0 periplasm (EC 3.1.1.5), encoded by Aeromonas_bestiarum_S23_bc23__testmultiplegenomes.RAST.CDS.861 or Aeromonas_bestiarum_S23_bc23__testmultiplegenomes.RAST.CDS.3645.
- H2O + 1-Acyl-sn-glycero-3-phosphoethanolamine (n-C16:1) <-> H+ + Sn-Glycero-3-phosphoethanolamine + Hexadecenoate (n-C16:1) in the cytosol. Lysophospholipase L1 2 acylglycerophosphoethanolamine n C16 1 periplasm (EC 3.1.1.5), encoded by Aeromonas_bestiarum_S23_bc23__testmultiplegenomes.RAST.CDS.861 or Aeromonas_bestiarum_S23_bc23__testmultiplegenomes.RAST.CDS.3645.
- H2O + 2-Acyl-sn-glycero-3-phosphoethanolamine (n-C14:0) <-> H+ + Sn-Glycero-3-phosphoethanolamine + Tetradecanoate (n-C14:0) in the cytosol. Lysophospholipase L2 2 acylglycerophosphoethanolamine n C14 0 (EC 3.1.1.5), encoded by Aeromonas_bestiarum_S23_bc23__testmultiplegenomes.RAST.CDS.861 or Aeromonas_bestiarum_S23_bc23__testmultiplegenomes.RAST.CDS.3645.
- H2O + 2-Acyl-sn-glycero-3-phosphoethanolamine (n-C16:0) <-> H+ + Hexadecanoate (n-C16:0) + Sn-Glycero-3-phosphoethanolamine in the cytosol. Lysophospholipase L2 2 acylglycerophosphoethanolamine n C16 0 (EC 3.1.1.5), encoded by Aeromonas_bestiarum_S23_bc23__testmultiplegenomes.RAST.CDS.861 or Aeromonas_bestiarum_S23_bc23__testmultiplegenomes.RAST.CDS.3645.
- H2O + 2-Acyl-sn-glycero-3-phosphoethanolamine (n-C16:1) <-> H+ + Sn-Glycero-3-phosphoethanolamine + Hexadecenoate (n-C16:1) in the cytosol. Lysophospholipase L2 2 acylglycerophosphoethanolamine n C16 1 (EC 3.1.1.5), encoded by Aeromonas_bestiarum_S23_bc23__testmultiplegenomes.RAST.CDS.861 or Aeromonas_bestiarum_S23_bc23__testmultiplegenomes.RAST.CDS.3645.
- H2O + 2-Acyl-sn-glycero-3-phosphoethanolamine (n-C18:0) <-> H+ + Sn-Glycero-3-phosphoethanolamine + Octadecanoate (n-C18:0) in the cytosol. Lysophospholipase L2 2 acylglycerophosphoethanolamine n C18 0 (EC 3.1.1.5), encoded by Aeromonas_bestiarum_S23_bc23__testmultiplegenomes.RAST.CDS.861 or Aeromonas_bestiarum_S23_bc23__testmultiplegenomes.RAST.CDS.3645.
- H+ + Octadecanoate (n-C18:0) + 2-octadecanoyl-sn-glycerol 3-phosphate -> H2O + 1,2-dioctadecanoyl-sn-glycerol 3-phosphate in the cytosol. Phospholipase A1 phosphatidate n C18 0 periplasm (EC 3.1.1.32), encoded by unknown gene.
- CTP + 1,2-dioctadecanoyl-sn-glycerol 3-phosphate -> H+ + Diphosphate + CDP-1,2-dioctadecanoylglycerol in the cytosol. CDP diacylglycerol synthetase n C18 0 (EC 2.7.7.41), encoded by Aeromonas_bestiarum_S23_bc23__testmultiplegenomes.RAST.CDS.2491.
- Glycerol 3-phosphate + CDP-1,2-dioctadecanoylglycerol <-> CMP + Phosphatidylglycerophosphate (dioctadecanoyl, n-C18:0) in the cytosol. Phosphatidylglycerol synthase n C18 0 (EC 2.7.8.5), encoded by Aeromonas_bestiarum_S23_bc23__testmultiplegenomes.RAST.CDS.762.
- H2O + Phosphatidylglycerophosphate (dioctadecanoyl, n-C18:0) -> H+ + Phosphate + Phosphatidylglycerol (dioctadecanoyl, n-C18:0) in the cytosol. phosphatidylglycerol phosphate phosphatase periplasm n C18 0 (EC 3.1.3.27), encoded by Aeromonas_bestiarum_S23_bc23__testmultiplegenomes.RAST.CDS.209 or Aeromonas_bestiarum_S23_bc23__testmultiplegenomes.RAST.CDS.913.
- 2 Phosphatidylglycerol (dioctadecanoyl, n-C18:0) -> Glycerol + Cardiolipin (tetraoctadecanoyl, n-C18:0) in the cytosol. stearoyl cardiolipin synthase, encoded by unknown gene.
- L-Serine + CDP-1,2-dioctadecanoylglycerol -> 2 H+ + CMP + Phosphatidylserine (dioctadecanoyl, n-C18:0) in the cytosol. Phosphatidylserine syntase n C18 0 (EC 2.7.8.8), encoded by Aeromonas_bestiarum_S23_bc23__testmultiplegenomes.RAST.CDS.3474.
- 2 H+ + Phosphatidylserine (dioctadecanoyl, n-C18:0) -> CO2 + Phosphatidylethanolamine (dioctadecanoyl, n-C18:0) in the cytosol. Phosphatidylserine decarboxylase n C18 0 (EC 4.1.1.65), encoded by Aeromonas_bestiarum_S23_bc23__testmultiplegenomes.RAST.CDS.3920 or Aeromonas_bestiarum_S23_bc23__testmultiplegenomes.RAST.CDS.74.
- ATP + Coenzyme A + Hexadecenoate (n-C16:1) -> Diphosphate + AMP + Hexadecenoyl-CoA (n-C16:1CoA) in the cytosol. fatty acid CoA ligase hexadecenoate peroxisomal, encoded by Aeromonas_bestiarum_S23_bc23__testmultiplegenomes.RAST.CDS.3001 or Aeromonas_bestiarum_S23_bc23__testmultiplegenomes.RAST.CDS.1469 or Aeromonas_bestiarum_S23_bc23__testmultiplegenomes.RAST.CDS.310 or Aeromonas_bestiarum_S23_bc23__testmultiplegenomes.RAST.CDS.2780 or Aeromonas_bestiarum_S23_bc23__testmultiplegenomes.RAST.CDS.1127.
- ATP + Coenzyme A + Octadecenoate (n-C18:1) -> Diphosphate + AMP + Octadecenoyl-CoA (n-C18:1CoA) in the cytosol. fatty acid CoA ligase octadecenoate, encoded by Aeromonas_bestiarum_S23_bc23__testmultiplegenomes.RAST.CDS.310 or Aeromonas_bestiarum_S23_bc23__testmultiplegenomes.RAST.CDS.1127 or Aeromonas_bestiarum_S23_bc23__testmultiplegenomes.RAST.CDS.2780 or Aeromonas_bestiarum_S23_bc23__testmultiplegenomes.RAST.CDS.3001 or Aeromonas_bestiarum_S23_bc23__testmultiplegenomes.RAST.CDS.1469.
- alipp + Phosphatidylethanolamine (dihexadecanoyl, n-C16:0) <-> H+ + 2-Acyl-sn-glycero-3-phosphoethanolamine (n-C16:0) + lipp in the cytosol. apolipoprotein N acyltransferase phosphatidylethanolamine periplasm, encoded by Aeromonas_bestiarum_S23_bc23__testmultiplegenomes.RAST.CDS.282.
- Glycerol 3-phosphate + CDP-1,2-dihexadec-9-enoylglycerol <-> CMP + Phosphatidylglycerophosphate (dihexadec-9-enoyl, n-C16:1) in the cytosol. Phosphatidylglycerol synthase n C16 1 (EC 2.7.8.5), encoded by Aeromonas_bestiarum_S23_bc23__testmultiplegenomes.RAST.CDS.762.
- H2O + Phosphatidylglycerophosphate (dihexadec-9-enoyl, n-C16:1) -> H+ + Phosphate + Phosphatidylglycerol (dihexadec-9-enoyl, n-C16:1) in the cytosol. phosphatidylglycerol phosphate phosphatase periplasm n C16 1 (EC 3.1.3.27), encoded by Aeromonas_bestiarum_S23_bc23__testmultiplegenomes.RAST.CDS.209 or Aeromonas_bestiarum_S23_bc23__testmultiplegenomes.RAST.CDS.913.
- H+ + Glycerol 3-phosphate + Palmitoyl-CoA (n-C16:0CoA) -> Coenzyme A + 1-hexadecanoyl-sn-glycerol 3-phosphate in the cytosol. glycerol 3 phosphate acyl coa acyltransferase 16 0 (EC 2.3.1.15), encoded by Aeromonas_bestiarum_S23_bc23__testmultiplegenomes.RAST.CDS.3573.
- Glycerol 3-phosphate + Tetradecanoyl-CoA (n-C14:0CoA) -> Coenzyme A + 1-tetradecanoyl-sn-glycerol 3-phosphate in the cytosol. myristoyl glycerol 3 phosphate O acyltransferase (EC 2.3.1.15), encoded by Aeromonas_bestiarum_S23_bc23__testmultiplegenomes.RAST.CDS.3573.
- Glycerol 3-phosphate + cdpdihpdecg <-> CMP + pgpi17 in the cytosol. isoheptadecanoyl CDPdiacylglycerol sn glycerol 3 phosphate 3 phosphatidyltransferase (EC 2.7.8.5), encoded by Aeromonas_bestiarum_S23_bc23__testmultiplegenomes.RAST.CDS.762.
- H2O + pgpi17 -> H+ + Phosphate + pgi17 in the cytosol. isoheptadecanoyl Phosphatidylglycerophosphate phosphohydrolase (EC 3.1.3.27), encoded by Aeromonas_bestiarum_S23_bc23__testmultiplegenomes.RAST.CDS.209 or Aeromonas_bestiarum_S23_bc23__testmultiplegenomes.RAST.CDS.913.
- Glycerol 3-phosphate + cdpdaihpdecg <-> CMP + pgpai17 in the cytosol. anteisoheptadecanoyl CDPdiacylglycerol sn glycerol 3 phosphate 3 phosphatidyltransferase (EC 2.7.8.5), encoded by Aeromonas_bestiarum_S23_bc23__testmultiplegenomes.RAST.CDS.762.
- H2O + pgpai17 -> H+ + Phosphate + pgai17 in the cytosol. anteisoheptadecanoyl Phosphatidylglycerophosphate phosphohydrolase (EC 3.1.3.27), encoded by Aeromonas_bestiarum_S23_bc23__testmultiplegenomes.RAST.CDS.209 or Aeromonas_bestiarum_S23_bc23__testmultiplegenomes.RAST.CDS.913.
- Glycerol 3-phosphate + cdpditdecg <-> CMP + pgpi14 in the cytosol. isotetradecanoyl CDPdiacylglycerol sn glycerol 3 phosphate 3 phosphatidyltransferase (EC 2.7.8.5), encoded by Aeromonas_bestiarum_S23_bc23__testmultiplegenomes.RAST.CDS.762.
- H2O + pgpi14 -> H+ + Phosphate + pgi14 in the cytosol. isotetradecanoyl Phosphatidylglycerophosphate phosphohydrolase (EC 3.1.3.27), encoded by Aeromonas_bestiarum_S23_bc23__testmultiplegenomes.RAST.CDS.209 or Aeromonas_bestiarum_S23_bc23__testmultiplegenomes.RAST.CDS.913.
- Glycerol 3-phosphate + cdpdipdecg <-> CMP + pgpi15 in the cytosol. isopentadecanoyl CDPdiacylglycerol sn glycerol 3 phosphate 3 phosphatidyltransferase (EC 2.7.8.5), encoded by Aeromonas_bestiarum_S23_bc23__testmultiplegenomes.RAST.CDS.762.
- H2O + pgpi15 -> H+ + Phosphate + pgi15 in the cytosol. isopentadecanoyl Phosphatidylglycerophosphate phosphohydrolase (EC 3.1.3.27), encoded by Aeromonas_bestiarum_S23_bc23__testmultiplegenomes.RAST.CDS.209 or Aeromonas_bestiarum_S23_bc23__testmultiplegenomes.RAST.CDS.913.
- Glycerol 3-phosphate + cdpdaipdecg <-> CMP + pgpai15 in the cytosol. anteisopentadecanoyl CDPdiacylglycerol sn glycerol 3 phosphate 3 phosphatidyltransferase (EC 2.7.8.5), encoded by Aeromonas_bestiarum_S23_bc23__testmultiplegenomes.RAST.CDS.762.
- H2O + pgpai15 -> H+ + Phosphate + pgai15 in the cytosol. anteisopentadecanoyl Phosphatidylglycerophosphate phosphohydrolase (EC 3.1.3.27), encoded by Aeromonas_bestiarum_S23_bc23__testmultiplegenomes.RAST.CDS.209 or Aeromonas_bestiarum_S23_bc23__testmultiplegenomes.RAST.CDS.913.
- Glycerol 3-phosphate + cdpdihdecg <-> CMP + pgpi16 in the cytosol. isohexadecanoyl CDPdiacylglycerol sn glycerol 3 phosphate 3 phosphatidyltransferase (EC 2.7.8.5), encoded by Aeromonas_bestiarum_S23_bc23__testmultiplegenomes.RAST.CDS.762.
- H2O + pgpi16 -> H+ + Phosphate + pgi16 in the cytosol. isohexadecanoyl Phosphatidylglycerophosphate phosphohydrolase (EC 3.1.3.27), encoded by Aeromonas_bestiarum_S23_bc23__testmultiplegenomes.RAST.CDS.209 or Aeromonas_bestiarum_S23_bc23__testmultiplegenomes.RAST.CDS.913.
- L-Serine + CDP-1,2-didodecanoylglycerol -> 2 H+ + CMP + Phosphatidylserine (didodecanoyl, n-C12:0) in the cytosol. Phosphatidylserine syntase n C12 0 (EC 2.7.8.8), encoded by Aeromonas_bestiarum_S23_bc23__testmultiplegenomes.RAST.CDS.3474.
- 2 H+ + Phosphatidylserine (didodecanoyl, n-C12:0) -> CO2 + Phosphatidylethanolamine (didodecanoyl, n-C12:0) in the cytosol. Phosphatidylserine decarboxylase n C12 0 (EC 4.1.1.65), encoded by Aeromonas_bestiarum_S23_bc23__testmultiplegenomes.RAST.CDS.3920 or Aeromonas_bestiarum_S23_bc23__testmultiplegenomes.RAST.CDS.74.
- L-Serine + CDP-1,2-ditetradecanoylglycerol -> 2 H+ + CMP + Phosphatidylserine (ditetradecanoyl, n-C14:0) in the cytosol. Phosphatidylserine syntase n C14 0 (EC 2.7.8.8), encoded by Aeromonas_bestiarum_S23_bc23__testmultiplegenomes.RAST.CDS.3474.
- 2 H+ + Phosphatidylserine (ditetradecanoyl, n-C14:0) -> CO2 + Phosphatidylethanolamine (ditetradecanoyl, n-C14:0) in the cytosol. Phosphatidylserine decarboxylase n C14 0 (EC 4.1.1.65), encoded by Aeromonas_bestiarum_S23_bc23__testmultiplegenomes.RAST.CDS.74 or Aeromonas_bestiarum_S23_bc23__testmultiplegenomes.RAST.CDS.3920.
- L-Serine + CDP-1,2-ditetradec-7-enoylglycerol -> 2 H+ + CMP + Phosphatidylserine (ditetradec-7-enoyl, n-C14:1) in the cytosol. Phosphatidylserine syntase n C14 1 (EC 2.7.8.8), encoded by Aeromonas_bestiarum_S23_bc23__testmultiplegenomes.RAST.CDS.3474.
- 2 H+ + Phosphatidylserine (ditetradec-7-enoyl, n-C14:1) -> CO2 + Phosphatidylethanolamine (ditetradec-7-enoyl, n-C14:1) in the cytosol. Phosphatidylserine decarboxylase n C14 1 (EC 4.1.1.65), encoded by Aeromonas_bestiarum_S23_bc23__testmultiplegenomes.RAST.CDS.74 or Aeromonas_bestiarum_S23_bc23__testmultiplegenomes.RAST.CDS.3920.
- L-Serine + CDP-1,2-dihexadecanoylglycerol -> 2 H+ + CMP + Phosphatidylserine (dihexadecanoyl, n-C16:0) in the cytosol. Phosphatidylserine syntase n C16 0 (EC 2.7.8.8), encoded by Aeromonas_bestiarum_S23_bc23__testmultiplegenomes.RAST.CDS.3474.
- 2 H+ + Phosphatidylserine (dihexadecanoyl, n-C16:0) -> CO2 + Phosphatidylethanolamine (dihexadecanoyl, n-C16:0) in the cytosol. Phosphatidylserine decarboxylase n C16 0 (EC 4.1.1.65), encoded by Aeromonas_bestiarum_S23_bc23__testmultiplegenomes.RAST.CDS.3920 or Aeromonas_bestiarum_S23_bc23__testmultiplegenomes.RAST.CDS.74.
- L-Serine + CDP-1,2-dihexadec-9-enoylglycerol -> 2 H+ + CMP + Phosphatidylserine (dihexadec-9-enoyl, n-C16:1) in the cytosol. Phosphatidylserine syntase n C16 1 (EC 2.7.8.8), encoded by Aeromonas_bestiarum_S23_bc23__testmultiplegenomes.RAST.CDS.3474.
- 2 H+ + Phosphatidylserine (dihexadec-9-enoyl, n-C16:1) -> CO2 + Phosphatidylethanolamine (dihexadec-9enoyl, n-C16:1) in the cytosol. Phosphatidylserine decarboxylase n C16 1 (EC 4.1.1.65), encoded by Aeromonas_bestiarum_S23_bc23__testmultiplegenomes.RAST.CDS.74 or Aeromonas_bestiarum_S23_bc23__testmultiplegenomes.RAST.CDS.3920.
- L-Serine + cdpdihpdecg -> 2 H+ + CMP + psi17 in the cytosol. isoheptadecanoyl CDPdiacylglycerol serine O phosphatidyltransferase (EC 2.7.8.8), encoded by Aeromonas_bestiarum_S23_bc23__testmultiplegenomes.RAST.CDS.3474.
- 2 H+ + psi17 -> CO2 + pei17 in the cytosol. isoheptadecanoyl phosphatidylserine decarboxylase (EC 4.1.1.65), encoded by Aeromonas_bestiarum_S23_bc23__testmultiplegenomes.RAST.CDS.74 or Aeromonas_bestiarum_S23_bc23__testmultiplegenomes.RAST.CDS.3920.
- L-Serine + cdpdaihpdecg -> 2 H+ + CMP + psai17 in the cytosol. anteisoheptadecanoyl CDPdiacylglycerol serine O phosphatidyltransferase (EC 2.7.8.8), encoded by Aeromonas_bestiarum_S23_bc23__testmultiplegenomes.RAST.CDS.3474.